Organism: Rattus norvegicus
Source: TargetScanHuman 8.0
Method: default predictions from seed matches in 3' UTRs; a lower score predicts stronger repression; sites lie in this species' sequence aligned to the human 3' UTR, and genes are matched by the human symbol

Cumulative weighted context++ score -0.4 or lower (4):
- Fbxo33 (F-box protein 33)
- Prkca (protein kinase C, alpha)
- Slc7a5 (solute carrier family 7 member 5)
- Spred1 (sprouty-related, EVH1 domain containing 1)

Score from -0.4 to -0.2 (14):
Camsap1 Adam9 Traf7 Plk2 Akap13 Dip2c Crk Efhd2 Plxnb2 Rgs3 Itga6 Irs1 Kank2 Pcdh7

Score weaker than -0.2, or not scored (2):
Ptpn9, Hif1a

microRNA family: miR-126-3p (seed CGUACCG)
Members: rno-miR-126a-3p UCGUACCGUGAGUAAUAAUGCG
